Peptidoglycan biosynthesis in Psychrobacter glaciei
Subsystem of Psychrobacter_glaciei_S2_bc02__testmultiplegenomes_RAST_fbamodel_SEED_model (TheMEMOLab/SalmonMicrobialGenomeAtlas_SMGA), a genome-scale metabolic model of Psychrobacter glaciei. It holds 7 reactions and 5 genes.
The model file names no subsystems; reactions are grouped by the subsystem or pathway that their identifiers have in BiGG, VMH, KEGG or MetaCyc, so a group may be only a fragment of its pathway.

- ATP + Ala-Ala + UDP-N-acetylmuramoyl-L-alanyl-gamma-D-glutamyl-L-lysine => ADP + Phosphate + H+ + UDPMurAc(oyl-L-Ala-D-gamma-Glu-L-Lys-D-Ala-D-Ala) in the cytosol_0. UDP-N-acetylmuramoyl-L-alanyl-D-glutamyl-L-lysine:alanyl-D-alanine (EC 6.3.2.10), encoded by Psychrobacter_glaciei_S2_bc02__testmultiplegenomes.RAST.CDS.1824.
- Undecaprenylphosphate + UDPMurAc(oyl-L-Ala-D-gamma-Glu-L-Lys-D-Ala-D-Ala) <=> UMP + MurAc(oyl-L-Ala-D-gamma-Glu-L-Lys-D-Ala-D-Ala)-diphospho- undecaprenol in the cytosol_0. UDPMurAcoyl L Ala D gamma Glu L Lys D Ala D Ala undecaprenyl phosphate phospho N acetylmuramoyl pentapeptide transferase (EC 2.7.8.13), encoded by Psychrobacter_glaciei_S2_bc02__testmultiplegenomes.RAST.CDS.1823.
- Undecaprenylphosphate + UDP-N-acetylmuramoyl-L-alanyl-D-glutamyl-6-carboxy-L-lysyl-D-alanyl- D-alanine <=> UMP + Undecaprenyl-diphospho-N-acetylmuramoyl-L-alanyl-D-glutamyl-meso-2-6-diaminopimeloyl-D-alanyl-D-alanine in the cytosol_0. UDP N acetylmuramoyl L alanyl gamma D glutamyl meso 2 6 diaminopimeloyl D alanyl D alanine undecaprenyl phosphate phospho N acetylmuramoyl pentapeptide transferase (EC 2.7.8.13), encoded by Psychrobacter_glaciei_S2_bc02__testmultiplegenomes.RAST.CDS.1823.
- UDP-N-acetylglucosamine + Undecaprenyl-diphospho-N-acetylmuramoyl-L-alanyl-D-glutamyl-meso-2-6-diaminopimeloyl-D-alanyl-D-alanine <=> UDP + Undecaprenyl-diphospho-N-acetylmuramoyl--N-acetylglucosamine-L-ala-D-glu-meso-2-6-diaminopimeloyl-D-ala-D-ala in the cytosol_0. UDP N acetyl D glucosamine undecaprenyl diphospho N acetylmuramoyl L alanyl gamma D glutamyl meso 2 6 diaminopimeloyl D alanyl D alanine 4 beta N acetylglucosaminlytransferase (EC 2.4.1.227), encoded by Psychrobacter_glaciei_S2_bc02__testmultiplegenomes.RAST.CDS.1403.
- UDP-N-acetylglucosamine + MurAc(oyl-L-Ala-D-gamma-Glu-L-Lys-D-Ala-D-Ala)-diphospho- undecaprenol <=> UDP + Undecaprenyl-diphospho-N-acetylmuramoyl-(N-acetylglucosamine)-L-alanyl-gamma-D-glutamyl-L-lysyl-D-alanyl-D-alanine in the cytosol_0. UDP N acetyl D glucosamine N acetyl alpha D muramyloyl L Ala gamma D Glu L Lys D Ala D Ala diphosphoundecaprenol 4 beta N acetylglucosaminlytransferase (EC 2.4.1.227), encoded by Psychrobacter_glaciei_S2_bc02__testmultiplegenomes.RAST.CDS.1403.
- ATP + NH3 + Undecaprenyl-diphospho-N-acetylmuramoyl-(N-acetylglucosamine)-L-alanyl-gamma-D-glutamyl-L-lysyl-D-alanyl-D-alanine => ADP + Phosphate + H+ + Undecaprenyl-diphospho-N-acetylmuramoyl-(N-acetylglucosamine)-L-alanyl-D-isoglutaminyl-L-lysyl-D-alanyl-D-alanine in the cytosol_0. Undecaprenyl diphospho N acetylmuramoyl N acetylglucosamine L alanyl gamma D glutamyl L lysyl D alanyl D alanine ammonia ligase ADP forming (EC 6.3.5.-), encoded by Psychrobacter_glaciei_S2_bc02__testmultiplegenomes.RAST.CDS.638.
- H2O + Bactoprenyl diphosphate => Phosphate + 2 H+ + Undecaprenylphosphate in the cytosol_0. Undecaprenyl-diphosphate phosphohydrolase (EC 3.6.1.27), encoded by Psychrobacter_glaciei_S2_bc02__testmultiplegenomes.RAST.CDS.1348.

Genes: Psychrobacter_glaciei_S2_bc02__testmultiplegenomes.RAST.CDS.1403, Psychrobacter_glaciei_S2_bc02__testmultiplegenomes.RAST.CDS.1823, Psychrobacter_glaciei_S2_bc02__testmultiplegenomes.RAST.CDS.638, Psychrobacter_glaciei_S2_bc02__testmultiplegenomes.RAST.CDS.1824, Psychrobacter_glaciei_S2_bc02__testmultiplegenomes.RAST.CDS.1348